Histidine metabolism in Rathayibacter toxicus WAC3373
Subsystem of EMBL GEMs Rathayibacter toxicus WAC3373, a genome-scale metabolic model of Rathayibacter toxicus WAC3373. It holds 10 reactions and 13 genes.
The model file names no subsystems; reactions are grouped by the subsystem or pathway that their identifiers have in BiGG, VMH, KEGG or MetaCyc, so a group may be only a fragment of its pathway.

1. Phosphoribosylpyrophosphate synthetase, EC 2.7.6.1
   ATP + Alpha-D-Ribose 5-phosphate ⇌ AMP + H+ + 5-Phospho-alpha-D-ribose 1-diphosphate  (cytosol)
   Genes: prs or AYW78_RS08075

2. ATP phosphoribosyltransferase, EC 2.4.2.17
   ATP + 5-Phospho-alpha-D-ribose 1-diphosphate → Diphosphate + 1-(5-Phosphoribosyl)-ATP  (cytosol)
   Genes: hisG

3. Phosphoribosyl-ATP pyrophosphatase, EC 3.6.1.31
   H2O + 1-(5-Phosphoribosyl)-ATP → H+ + Diphosphate + 1-(5-Phosphoribosyl)-AMP  (cytosol)
   Genes: hisI or AYW78_RS04650

4. Phosphoribosyl-AMP cyclohydrolase, EC 3.5.4.19
   H2O + 1-(5-Phosphoribosyl)-AMP → 1-(5-Phosphoribosyl)-5-[(5-phosphoribosylamino)methylideneamino]imidazole-4-carboxamide  (cytosol)
   Genes: hisI

5. 1-(5-phosphoribosyl)-5-[(5-phosphoribosylamino)methylideneamino)imidazole-4-carboxamide isomerase, EC 5.3.1.16
   1-(5-Phosphoribosyl)-5-[(5-phosphoribosylamino)methylideneamino]imidazole-4-carboxamide ⇌ 5-[(5-phospho-1-deoxyribulos-1-ylamino)methylideneamino]-1-(5-phosphoribosyl)imidazole-4-carboxamide  (cytosol)
   Genes: priA

6. Imidazole-glycerol-3-phosphate synthase, EC 4.1.3.-
   L-Glutamine + 5-[(5-phospho-1-deoxyribulos-1-ylamino)methylideneamino]-1-(5-phosphoribosyl)imidazole-4-carboxamide → 5-Amino-1-(5-Phospho-D-ribosyl)imidazole-4-carboxamide + D-erythro-1-(Imidazol-4-yl)glycerol 3-phosphate + L-Glutamate + H+  (cytosol)
   Genes: hisF

7. Imidazoleglycerol-phosphate dehydratase, EC 4.2.1.19
   D-erythro-1-(Imidazol-4-yl)glycerol 3-phosphate → H2O + 3-(Imidazol-4-yl)-2-oxopropyl phosphate  (cytosol)
   Genes: hisB

8. Histidinol-phosphate transaminase, EC 2.6.1.9
   L-Glutamate + 3-(Imidazol-4-yl)-2-oxopropyl phosphate → 2-Oxoglutarate + L-Histidinol phosphate  (cytosol)
   Genes: AYW78_RS10260 or WP_081656799.1

9. Histidinol-phosphatase, EC 3.1.3.15
   H2O + L-Histidinol phosphate → L-Histidinol + Phosphate  (cytosol)
   Genes: AYW78_RS07700 or WP_042734534.1

10. Histidinol dehydrogenase, EC 1.1.1.23
   H2O + L-Histidinol + 2 NAD+ → 3 H+ + L-Histidine + 2 NADH  (cytosol)
   Genes: hisD

Genes: hisG, hisD, AYW78_RS07700, WP_042734534.1, AYW78_RS10260, WP_081656799.1, hisF, hisB, hisI, AYW78_RS04650, priA, prs, AYW78_RS08075